Chromatin organisation > DNA methylation > RNA-directed DNA methylation (RdDM) pathway > methyl-DNA-binding factor (SUVH2/9)
Lotus japonicus, MapMan bin assignment (PLAZA 5.0)

Identifier: 12.5.1.1
Parent bin: Chromatin organisation > DNA methylation > RNA-directed DNA methylation (RdDM) pathway

Genes assigned to this bin (2):
- Lj4g0007757
- Lj2g0027286
